Reactions with no subsystem in Kluyveromyces lactis (part 3 of 17)
Subsystem of ecModel_batch (Yeast-Species-GEMs, ec_Kluyveromyces_lactis_GEM), a genome-scale metabolic model of Kluyveromyces lactis. It holds 3409 reactions and 647 genes.

- NAD + (R)-3-hydroxydocosanoyl-CoA -> H+ + NADH + 3-oxodocosanoyl-CoA in the peroxisome. 3-hydroxyacyl-CoA dehydrogenase (3-oxodocosanoyl-CoA) (EC 1.1.1.n12, 4.2.1.119), encoded by FOX2.
- H2O + trans-tetracos-2-enoyl-CoA -> (R)-3-hydroxytetracosanoyl-CoA in the peroxisome. 2-enoyl-CoA hydratase (3-hydroxytetracosanoyl-CoA) (EC 1.1.1.n12, 4.2.1.119), encoded by FOX2.
- NAD + (R)-3-hydroxytetracosanoyl-CoA -> H+ + NADH + 3-oxotetracosanoyl-CoA in the peroxisome. 3-hydroxyacyl-CoA dehydrogenase (3-oxotetracosanoyl-CoA) (EC 1.1.1.n12, 4.2.1.119), encoded by FOX2.
- H2O + trans-2,cis-9-hexadecadienoyl-CoA -> (R)-3-hydroxy-cis-hexadec-9-enoyl-CoA in the peroxisome. 2-enoyl-CoA hydratase (3-hydroxy-cis-hexadec-9-enoyl-CoA) (EC 1.1.1.n12, 4.2.1.119), encoded by FOX2.
- NAD + (R)-3-hydroxy-cis-hexadec-9-enoyl-CoA -> H+ + NADH + 3-oxo-cis-hexadec-9-enoyl-CoA in the peroxisome. 3-hydroxyacyl-CoA dehydrogenase (3-oxo-cis-hexadec-9-enoyl-CoA) (EC 1.1.1.n12, 4.2.1.119), encoded by FOX2.
- H2O + trans-2,cis-7-tetradecadienoyl-CoA -> (R)-3-hydroxy-cis-tetradec-7-enoyl-CoA in the peroxisome. 2-enoyl-CoA hydratase (3-hydroxy-cis-tetradec-7-enoyl-CoA) (EC 1.1.1.n12, 4.2.1.119), encoded by FOX2.
- NAD + (R)-3-hydroxy-cis-tetradec-7-enoyl-CoA -> H+ + NADH + 3-oxo-cis-tetradec-7-enoyl-CoA in the peroxisome. 3-hydroxyacyl-CoA dehydrogenase (3-oxo-cis-tetradec-7-enoyl-CoA) (EC 1.1.1.n12, 4.2.1.119), encoded by FOX2.
- H2O + trans-2,cis-5-dodecadienoyl-CoA -> (R)-3-hydroxy-cis-dodec-5-enoyl-CoA in the peroxisome. 2-enoyl-CoA hydratase (3-hydroxy-cis-dodec-5-enoyl-CoA) (EC 1.1.1.n12, 4.2.1.119), encoded by FOX2.
- NAD + (R)-3-hydroxy-cis-dodec-5-enoyl-CoA -> H+ + NADH + 3-oxo-cis-dodec-5-enoyl-CoA in the peroxisome. 3-hydroxyacyl-CoA dehydrogenase (3-oxo-cis-dodec-5-enoyl-CoA) (EC 1.1.1.n12, 4.2.1.119), encoded by FOX2.
- H2O + trans-2,cis-9-octadecadienoyl-CoA -> (R)-3-hydroxy-cis-octadec-9-enoyl-CoA in the peroxisome. 2-enoyl-CoA hydratase (3-hydroxy-cis-octadec-9-enoyl-CoA) (EC 1.1.1.n12, 4.2.1.119), encoded by FOX2.
- NAD + (R)-3-hydroxy-cis-octadec-9-enoyl-CoA -> H+ + NADH + 3-oxo-cis-octadec-9-enoyl-CoA in the peroxisome. 3-hydroxyacyl-CoA dehydrogenase (3-oxo-cis-octadec-9-enoyl-CoA) (EC 1.1.1.n12, 4.2.1.119), encoded by FOX2.
- H2O + trans-2,cis-7-hexadecadienoyl-CoA -> (R)-3-hydroxy-cis-hexadec-7-enoyl-CoA in the peroxisome. 2-enoyl-CoA hydratase (3-hydroxy-cis-hexadec-7-enoyl-CoA) (EC 1.1.1.n12, 4.2.1.119), encoded by FOX2.
- NAD + (R)-3-hydroxy-cis-hexadec-7-enoyl-CoA -> H+ + NADH + 3-oxo-cis-hexadec-7-enoyl-CoA in the peroxisome. 3-hydroxyacyl-CoA dehydrogenase (3-oxo-cis-hexadec-7-enoyl-CoA) (EC 1.1.1.n12, 4.2.1.119), encoded by FOX2.
- H2O + trans-2,cis-5-tetradecadienoyl-CoA -> (R)-3-hydroxy-cis-tetradec-5-enoyl-CoA in the peroxisome. 2-enoyl-CoA hydratase (3-hydroxy-cis-tetradec-5-enoyl-CoA) (EC 1.1.1.n12, 4.2.1.119), encoded by FOX2.
- NAD + (R)-3-hydroxy-cis-tetradec-5-enoyl-CoA -> H+ + NADH + 3-oxo-cis-tetradec-5-enoyl-CoA in the peroxisome. 3-hydroxyacyl-CoA dehydrogenase (3-oxo-cis-tetradec-5-enoyl-CoA) (EC 1.1.1.n12, 4.2.1.119), encoded by FOX2.
- trans-3,cis-5-dodecadienoyl-CoA -> trans-2,trans-4-dodecadienoyl-CoA in the peroxisome. delta(3,5)-delta(2,4)-dienoyl-CoA isomerase (trans-3,cis-5-dodecadienoyl-CoA) (EC 5.3.3.-), encoded by DCI1.
- trans-3,cis-5-tetradecadienoyl-CoA -> trans-2,trans-4-tetradecadienoyl-CoA in the peroxisome. delta(3,5)-delta(2,4)-dienoyl-CoA isomerase (trans-3,cis-5-tetradecadienoyl-CoA) (EC 5.3.3.-), encoded by DCI1.
- H2O + 1-acyl-sn-glycerol 3-phosphate (16:0) -> phosphate + 1-monoglyceride (16:0) in the Golgi membrane. lysoPA phosphatase (16:0), Golgi membrane (EC 3.1.3.-, 3.1.3.4), encoded by LPP1.
- H2O + 1-acyl-sn-glycerol 3-phosphate (16:1) -> phosphate + 1-monoglyceride (16:1) in the Golgi membrane. lysoPA phosphatase (16:1), Golgi membrane (EC 3.1.3.-, 3.1.3.4), encoded by LPP1.
- H2O + 1-acyl-sn-glycerol 3-phosphate (18:0) -> phosphate + 1-monoglyceride (18:0) in the Golgi membrane. lysoPA phosphatase (18:0), Golgi membrane (EC 3.1.3.-, 3.1.3.4), encoded by LPP1.
- H2O + 1-acyl-sn-glycerol 3-phosphate (18:1) -> phosphate + 1-monoglyceride (18:1) in the Golgi membrane. lysoPA phosphatase (18:1), Golgi membrane (EC 3.1.3.-, 3.1.3.4), encoded by LPP1.
- ATP [cytoplasm] + H2O [cytoplasm] + taurocholic acid [cytoplasm] -> ADP [cytoplasm] + H+ [cytoplasm] + phosphate [cytoplasm] + taurocholic acid [vacuole]. taurcholate via ABC system, encoded by YBT1.
- gamma-aminobutyrate [extracellular] + H+ [extracellular] -> gamma-aminobutyrate [cytoplasm] + H+ [cytoplasm]. 4-aminobutyrate transport, encoded by KLLA0_E12959g or PUT4.
- 5-aminolevulinate [extracellular] + H+ [extracellular] -> 5-aminolevulinate [cytoplasm] + H+ [cytoplasm]. 5-aminolevulinate transport, encoded by KLLA0_E12959g.
- 5-aminolevulinate [cytoplasm] -> 5-aminolevulinate [mitochondrion]. 5-aminolevulinate transport, no gene assigned.
- 5-aminolevulinate [mitochondrion] -> 5-aminolevulinate [cytoplasm]. 5-aminolevulinate transport (reversible), no gene assigned.
- adenine [extracellular] + H+ [extracellular] -> adenine [cytoplasm] + H+ [cytoplasm]. adenine transport, encoded by KLLA0_C08283g or FCY21 or FCY22 or TPN1.
- adenine [cytoplasm] -> adenine [mitochondrion]. adenine transport, no gene assigned.
- adenine [mitochondrion] -> adenine [cytoplasm]. adenine transport (reversible), no gene assigned.
- ADP [cytoplasm] + ATP [mitochondrion] -> ADP [mitochondrion] + ATP [cytoplasm]. ADP/ATP transporter, encoded by PET9 or AAC3.
- ADP [peroxisome] + ATP [cytoplasm] + H+ [peroxisome] -> ADP [cytoplasm] + ATP [peroxisome] + H+ [cytoplasm]. ADP/ATP transporter, encoded by ANT1.
- allantoate [extracellular] -> allantoate [cytoplasm]. allantoate uniport, encoded by DAL5.
- allantoin [extracellular] -> allantoin [cytoplasm]. allantoin uniport, encoded by DAL4.
- ammonium [extracellular] -> ammonium [cytoplasm]. ammonia transport, encoded by ATO3 or MEP1 or KLLA0_D07744g or MEP3.
- AMP [peroxisome] + ATP [cytoplasm] + H+ [peroxisome] -> AMP [cytoplasm] + ATP [peroxisome] + H+ [cytoplasm]. AMP/ATP transporter, encoded by ANT1.
- biotin [extracellular] + H+ [extracellular] -> biotin [cytoplasm] + H+ [cytoplasm]. biotin uptake, encoded by VHT1.
- CoA [cytoplasm] -> CoA [mitochondrion]. coenzyme A transport, encoded by LEU5.
- cytosine [extracellular] + H+ [extracellular] -> cytosine [cytoplasm] + H+ [cytoplasm]. cytosine transport, encoded by KLLA0_C08283g or FCY21 or FCY22 or TPN1.
- FADH2 [mitochondrion] -> FADH2 [cytoplasm]. fadH2 transport, encoded by FLX1.
- glutathione [extracellular] -> glutathione [cytoplasm]. glutathione transport, encoded by OPT1.
- ATP [cytoplasm] + glutathione [cytoplasm] + H2O [cytoplasm] -> ADP [cytoplasm] + glutathione [vacuole] + H+ [cytoplasm] + phosphate [cytoplasm]. reduced glutathione via ABC system, encoded by YCF1.
- glutathione [vacuole] -> glutathione [cytoplasm]. glutathione transport (reversible), encoded by YCF1 or BPT1.
- glutathione [cytoplasm] -> glutathione [vacuole]. glutathione transport, encoded by YCF1 or BPT1.
- glutathione + H2O -> L-cysteinylglycine + L-glutamate in the cytoplasm. (5-glutamyl)-peptide:amino-acid 5-glutamyltransferase (EC 3.4.-.-), encoded by DUG2 and DUG3.
- glutathione + RX -> HX + R-S-glutathione in the cytoplasm. Glutathione S-transferase 1 (EC 2.5.1.18) (GST-I), encoded by GTO3 or ECM4.
- HX + R-S-glutathione -> glutathione + RX in the cytoplasm. Glutathione S-transferase 1 (EC 2.5.1.18) (GST-I) (reversible), encoded by GTO3 or ECM4.
- 2 glutathione + dehydroascorbate -> glutathione disulfide + ascorbate in the cytoplasm. glutathione:dehydroascorbate oxidoreductase (EC 2.5.1.18, 1.8.5.1), encoded by ECM4.
- glutathione disulfide + ascorbate -> 2 glutathione + dehydroascorbate in the cytoplasm. glutathione:dehydroascorbate oxidoreductase (reversible) (EC 2.5.1.18, 1.8.5.1), encoded by ECM4.
- glutathione [cytoplasm] -> glutathione [endoplasmic reticulum]. glutathione transport, no gene assigned.
- RX + glutathione -> HX + R-S-glutathione in the endoplasmic reticulum. Glutathione S-transferase 1 (EC 2.5.1.18) (GST-I), encoded by GTT1.
- HX + R-S-glutathione -> RX + glutathione in the endoplasmic reticulum. Glutathione S-transferase 1 (EC 2.5.1.18) (GST-I) (reversible), encoded by GTT1.
- glutathione [endoplasmic reticulum] -> glutathione [cytoplasm]. glutathione transport (reversible), no gene assigned.
- glutathione + 9.4805e-08 prot_Q6CTL9 -> L-cysteinylglycine + 5-oxo-L-proline in the cytoplasm. Glutathione-specific gamma-glutamylcyclotransferase (Gamma-GCG) (EC 4.3.2.-) (No1), encoded by GCG1.
- ATP + 2 H2O + 5-oxo-L-proline -> ADP + H+ + L-glutamate + phosphate in the cytoplasm. 5-oxo-L-proline amidohydrolase (ATP-hydrolysing) (EC 3.5.2.9), encoded by OXP1.
- glycogen [cytoplasm] -> glycogen [vacuole]. glycogen vacuolar 'transport' via autophagy, no gene assigned.
- GDP [mitochondrion] + GTP [cytoplasm] + H+ [cytoplasm] -> GDP [cytoplasm] + GTP [mitochondrion] + H+ [mitochondrion]. GTP/GDP translocase, encoded by GGC1.
- H+ [extracellular] + myo-inositol [extracellular] -> H+ [cytoplasm] + myo-inositol [cytoplasm]. inositol transport, encoded by ITR1 or ITR2.
- myo-inositol [cytoplasm] -> myo-inositol [endoplasmic reticulum membrane]. myo-inositol transport, cytoplasm-ER membrane, no gene assigned.
- myo-inositol [endoplasmic reticulum membrane] -> myo-inositol [cytoplasm]. myo-inositol transport, cytoplasm-ER membrane (reversible), no gene assigned.
- myo-inositol + oxygen -> H+ + H2O + D-glucuronate in the cytoplasm. myo-Inositol:oxygen oxidoreductase (EC 1.13.99.1), encoded by KLLA0_E10737g.
- H+ [vacuole] + L-cystine [vacuole] -> H+ [cytoplasm] + L-cystine [cytoplasm]. L-cystine transport, encoded by ERS1.
- (S)-lactate [extracellular] + H+ [extracellular] -> (S)-lactate [cytoplasm] + H+ [cytoplasm]. L-lactate transport, encoded by KLLA0_F10043g.
- N,N'-diformyldityrosine [cytoplasm] -> N,N'-diformyldityrosine [extracellular]. N,N'-diformyldityrosine transport, encoded by DTR1.
- NAD [cytoplasm] -> NAD [mitochondrion]. NAD transport, encoded by YEA6 or YIA6.
- dAMP [mitochondrion] + NAD [cytoplasm] -> dAMP [cytoplasm] + NAD [mitochondrion]. NAD transport, encoded by YIA6.
- AMP [mitochondrion] + NAD [cytoplasm] -> AMP [cytoplasm] + NAD [mitochondrion]. NAD transport, encoded by YIA6.
- dGMP [mitochondrion] + NAD [cytoplasm] -> dGMP [cytoplasm] + NAD [mitochondrion]. NAD transport, encoded by YIA6.
- H+ [cytoplasm] + ornithine [mitochondrion] -> H+ [mitochondrion] + ornithine [cytoplasm]. ornithine transport, encoded by ORT1.
- H+ [cytoplasm] + ornithine [cytoplasm] -> H+ [extracellular] + ornithine [extracellular]. orntithine transport (reversible), encoded by CAN1 or GAP1.
- H+ [extracellular] + ornithine [extracellular] -> H+ [cytoplasm] + ornithine [cytoplasm]. orntithine transport, encoded by CAN1 or GAP1.
- H+ [extracellular] + phosphate [extracellular] -> H+ [cytoplasm] + phosphate [cytoplasm]. phosphate transport, encoded by PHO89 or PHO87 or PHO90 or PHO84 or PHO91.
- H+ [cytoplasm] + phosphate [cytoplasm] -> H+ [mitochondrion] + phosphate [mitochondrion]. phosphate transport, encoded by MIR1.
- H+ [extracellular] + S-adenosyl-L-methionine [extracellular] -> H+ [cytoplasm] + S-adenosyl-L-methionine [cytoplasm]. S-adenosyl-L-methionine transport, encoded by SAM3.
- H+ [extracellular] + S-methyl-L-methionine [extracellular] -> H+ [cytoplasm] + S-methyl-L-methionine [cytoplasm]. S-methylmethionine permease, encoded by MMP1.
- H+ [extracellular] + sodium [cytoplasm] -> H+ [cytoplasm] + sodium [extracellular]. sodium proton antiporter, encoded by NHX1 or NHA1.
- sulphate [extracellular] -> sulphate [cytoplasm]. sulfate uniport, encoded by SUL1 or SUL2.
- H+ [extracellular] + thiamine [extracellular] -> H+ [cytoplasm] + thiamine [cytoplasm]. thiamine transport, encoded by THI7 or NRT1 or THI72.
- H2O + thiamine -> 4-amino-5-hydroxymethyl-2-methylpyrimidine + 5-(2-hydroxyethyl)-4-methylthiazole + H+ in the cytoplasm. thiaminase, no gene assigned.
- UDP-D-galactose [cytoplasm] -> UDP-D-galactose [Golgi]. UDPgalactose transport, encoded by HUT1.
- H+ [extracellular] + uracil [extracellular] -> H+ [cytoplasm] + uracil [cytoplasm]. uracil transport, encoded by FUR4.
- H+ [extracellular] + uridine [extracellular] -> H+ [cytoplasm] + uridine [cytoplasm]. uridine transport, encoded by FUI1.
- FMN [mitochondrion] + H+ [cytoplasm] + UMP [mitochondrion] + UTP [cytoplasm] -> FMN [cytoplasm] + H+ [mitochondrion] + UMP [cytoplasm] + UTP [mitochondrion]. UTP transport, encoded by RIM2.
- UMP [cytoplasm] -> UMP [nucleus]. UMP transport, no gene assigned.
- UMP [nucleus] -> UMP [cytoplasm]. UMP transport (reversible), no gene assigned.
- 0.0445348 AMP + 0.0432762 CMP + 0.0445348 GMP + 0.0579921 UMP -> RNA in the cytoplasm. RNA pseudoreaction, no gene assigned.
- UMP [cytoplasm] -> UMP [Golgi]. UMP transport, no gene assigned.
- UMP [Golgi] -> UMP [cytoplasm]. UMP transport (reversible), no gene assigned.
- UMP [cytoplasm] -> UMP [endoplasmic reticulum]. UMP transport, no gene assigned.
- N-Acetyl-D-glucosaminyldiphosphodolichol + UMP -> dolichyl phosphate + UDP-N-acetyl-alpha-D-glucosamine in the endoplasmic reticulum. UDP-N-acetyl-D-glucosamine:dolichyl-phosphate N-acetyl-D-glucosamine phosphotransferase (reversible) (EC 2.7.8.15), encoded by ALG7.
- dolichyl phosphate + UDP-N-acetyl-alpha-D-glucosamine -> N-Acetyl-D-glucosaminyldiphosphodolichol + UMP in the endoplasmic reticulum. UDP-N-acetyl-D-glucosamine:dolichyl-phosphate N-acetyl-D-glucosamine phosphotransferase (EC 2.7.8.15), encoded by ALG7.
- UDP-N-acetyl-alpha-D-glucosamine [endoplasmic reticulum] + N-Acetyl-D-glucosaminyldiphosphodolichol [endoplasmic reticulum] + 0.00084175 prot_Q6CJG3 [cytoplasm] + 0.00084175 prot_Q6CXY0 [cytoplasm] -> H+ [endoplasmic reticulum] + UDP [endoplasmic reticulum] + N,N'-Chitobiosyldiphosphodolichol [endoplasmic reticulum]. UDP-N-acetylglucosamine transferase subunit ALG14 (Asparagine-linked glycosylation protein 14) (No1), encoded by ALG14 and ALG13.
- H+ [endoplasmic reticulum] + UDP [endoplasmic reticulum] + N,N'-Chitobiosyldiphosphodolichol [endoplasmic reticulum] + 0.00018519 prot_Q6CJG3 [cytoplasm] + 0.00018519 prot_Q6CXY0 [cytoplasm] -> UDP-N-acetyl-alpha-D-glucosamine [endoplasmic reticulum] + N-Acetyl-D-glucosaminyldiphosphodolichol [endoplasmic reticulum]. UDP-N-acetylglucosamine transferase subunit ALG14 (Asparagine-linked glycosylation protein 14) (reversible) (No1), encoded by ALG14 and ALG13.
- UDP-N-acetyl-alpha-D-glucosamine [endoplasmic reticulum] -> UDP-N-acetyl-alpha-D-glucosamine [Golgi]. UDP-N-acetylglucosamine transporter YEA4, encoded by YEA4.
- UDP-N-acetyl-alpha-D-glucosamine [Golgi] -> UDP-N-acetyl-alpha-D-glucosamine [endoplasmic reticulum]. UDP-N-acetylglucosamine transporter YEA4 (reversible), encoded by YEA4.
- UDP-N-acetyl-alpha-D-glucosamine [Golgi] -> UDP-N-acetyl-alpha-D-glucosamine [cytoplasm]. UDP-N-acetyl-alpha-D-glucosamine transport (reversible), no gene assigned.
- UDP-N-acetyl-alpha-D-glucosamine [cytoplasm] -> UDP-N-acetyl-alpha-D-glucosamine [Golgi]. UDP-N-acetyl-alpha-D-glucosamine transport, no gene assigned.
- UMP [endoplasmic reticulum] -> UMP [cytoplasm]. UMP transport (reversible), no gene assigned.
- UMP [cytoplasm] -> UMP [extracellular]. UMP transport (reversible), no gene assigned.
- UMP [extracellular] -> UMP [cytoplasm]. UMP transport, no gene assigned.
- dolichyl phosphate + UDP-D-glucose -> UDP + Dolichyl beta-D-glucosyl phosphate in the endoplasmic reticulum. UDPglucose:dolichyl-phosphate beta-D-glucosyltransferase (EC 2.4.1.117), encoded by ALG5.
- UDP + Dolichyl beta-D-glucosyl phosphate -> dolichyl phosphate + UDP-D-glucose in the endoplasmic reticulum. UDPglucose:dolichyl-phosphate beta-D-glucosyltransferase (reversible) (EC 2.4.1.117), encoded by ALG5.
- dolichyl phosphate [endoplasmic reticulum] -> dolichyl phosphate [cytoplasm]. dolichol phosphate transport (reversible), no gene assigned.
- dolichyl phosphate [cytoplasm] -> dolichyl phosphate [endoplasmic reticulum]. dolichol phosphate transport, no gene assigned.
- dolichyl phosphate + phosphate -> H2O + Dolichyl diphosphate in the endoplasmic reticulum. Dolichyl-diphosphate phosphohydrolase (reversible) (EC 3.6.1.43), encoded by CAX4.
- H2O + Dolichyl diphosphate -> dolichyl phosphate + phosphate in the endoplasmic reticulum. Dolichyl-diphosphate phosphohydrolase (EC 3.6.1.43), encoded by CAX4.
- dolichyl phosphate [endoplasmic reticulum] + H+ [endoplasmic reticulum] + G00008 [endoplasmic reticulum] + 5.848e-07 prot_Q6CN27 [cytoplasm] -> Dolichyl beta-D-glucosyl phosphate [endoplasmic reticulum] + G10599 [endoplasmic reticulum]. dolichyl beta-D-glucosyl phosphate:D-Glc-alpha-(1->3)-D-Glc-alpha-(1->3)-D-Man-alpha-(1->2)-D-Man-alpha-(1->2)-D-Man-alpha-(1->3)-[D-Man-alpha-(1->2)-D-Man-alpha-(1->3)-[D-Man-alpha-(1->2)-D-Man-alpha-(1->6)]-D-Man-alpha-(1->6)]-D-Man-beta-(1->4)-D-GlcNAc-beta-(1->4)-D-GlcNAc-diphosphodolichol alpha-1,2-glucosyltransferase (reversible) (No1), encoded by DIE2.
- Dolichyl beta-D-glucosyl phosphate [endoplasmic reticulum] + G10599 [endoplasmic reticulum] + 5.848e-07 prot_Q6CN27 [cytoplasm] -> dolichyl phosphate [endoplasmic reticulum] + H+ [endoplasmic reticulum] + G00008 [endoplasmic reticulum]. dolichyl beta-D-glucosyl phosphate:D-Glc-alpha-(1->3)-D-Glc-alpha-(1->3)-D-Man-alpha-(1->2)-D-Man-alpha-(1->2)-D-Man-alpha-(1->3)-[D-Man-alpha-(1->2)-D-Man-alpha-(1->3)-[D-Man-alpha-(1->2)-D-Man-alpha-(1->6)]-D-Man-alpha-(1->6)]-D-Man-beta-(1->4)-D-GlcNAc-beta-(1->4)-D-GlcNAc-diphosphodolichol alpha-1,2-glucosyltransferase (No1), encoded by DIE2.
- dolichyl phosphate [endoplasmic reticulum] + H+ [endoplasmic reticulum] + G10596 [endoplasmic reticulum] + 5.848e-07 prot_Q6CQ66 [cytoplasm] -> dolichyl D-mannosyl phosphate [endoplasmic reticulum] + G10595 [endoplasmic reticulum]. Alpha-1,2-mannosyltransferase ALG9 (EC 2.4.1.259) (EC 2.4.1.261) (Asparagine-linked glycosylation protein 9) (Dol-P-Man:Man(6)GlcNAc(2)-PP-Dol alpha-1,2-mannosyltransferase) (Dol-P-Man:Man(8)GlcNAc(2)-PP-Dol alpha-1,2-mannosyltransferase) (reversible) (No1), encoded by ALG9.
- dolichyl D-mannosyl phosphate [endoplasmic reticulum] + G10595 [endoplasmic reticulum] + 5.848e-07 prot_Q6CQ66 [cytoplasm] -> dolichyl phosphate [endoplasmic reticulum] + H+ [endoplasmic reticulum] + G10596 [endoplasmic reticulum]. Alpha-1,2-mannosyltransferase ALG9 (EC 2.4.1.259) (EC 2.4.1.261) (Asparagine-linked glycosylation protein 9) (Dol-P-Man:Man(6)GlcNAc(2)-PP-Dol alpha-1,2-mannosyltransferase) (Dol-P-Man:Man(8)GlcNAc(2)-PP-Dol alpha-1,2-mannosyltransferase) (No1), encoded by ALG9.
- dolichyl phosphate [endoplasmic reticulum] + G00007 [endoplasmic reticulum] + 5.848e-07 prot_Q6CQ66 [cytoplasm] -> dolichyl D-mannosyl phosphate [endoplasmic reticulum] + G10597 [endoplasmic reticulum]. Alpha-1,2-mannosyltransferase ALG9 (EC 2.4.1.259) (EC 2.4.1.261) (Asparagine-linked glycosylation protein 9) (Dol-P-Man:Man(6)GlcNAc(2)-PP-Dol alpha-1,2-mannosyltransferase) (Dol-P-Man:Man(8)GlcNAc(2)-PP-Dol alpha-1,2-mannosyltransferase) (reversible) (No1), encoded by ALG9.
- dolichyl D-mannosyl phosphate [endoplasmic reticulum] + G10597 [endoplasmic reticulum] + 5.848e-07 prot_Q6CQ66 [cytoplasm] -> dolichyl phosphate [endoplasmic reticulum] + G00007 [endoplasmic reticulum]. Alpha-1,2-mannosyltransferase ALG9 (EC 2.4.1.259) (EC 2.4.1.261) (Asparagine-linked glycosylation protein 9) (Dol-P-Man:Man(6)GlcNAc(2)-PP-Dol alpha-1,2-mannosyltransferase) (Dol-P-Man:Man(8)GlcNAc(2)-PP-Dol alpha-1,2-mannosyltransferase) (No1), encoded by ALG9.
- dolichyl phosphate [endoplasmic reticulum] + G10597 [endoplasmic reticulum] + 5.848e-07 prot_Q6CU06 [cytoplasm] -> dolichyl D-mannosyl phosphate [endoplasmic reticulum] + G10596 [endoplasmic reticulum]. Dol-P-Man:Man(7)GlcNAc(2)-PP-Dol alpha-1,6-mannosyltransferase (EC 2.4.1.260) (Asparagine-linked glycosylation protein 12) (Dolichyl-P-Man:Man(7)GlcNAc(2)-PP-dolichyl-alpha-1,6-mannosyltransferase) (Extracellular mutant protein 39) (Mannosyltransferase ALG12) (reversible) (No1), encoded by ALG12.
- dolichyl D-mannosyl phosphate [endoplasmic reticulum] + G10596 [endoplasmic reticulum] + 5.848e-07 prot_Q6CU06 [cytoplasm] -> dolichyl phosphate [endoplasmic reticulum] + G10597 [endoplasmic reticulum]. Dol-P-Man:Man(7)GlcNAc(2)-PP-Dol alpha-1,6-mannosyltransferase (EC 2.4.1.260) (Asparagine-linked glycosylation protein 12) (Dolichyl-P-Man:Man(7)GlcNAc(2)-PP-dolichyl-alpha-1,6-mannosyltransferase) (Extracellular mutant protein 39) (Mannosyltransferase ALG12) (No1), encoded by ALG12.
- dolichyl phosphate [endoplasmic reticulum] + H+ [endoplasmic reticulum] + G10598 [endoplasmic reticulum] + 5.848e-07 prot_Q6CSG6 [cytoplasm] -> Dolichyl beta-D-glucosyl phosphate [endoplasmic reticulum] + G00007 [endoplasmic reticulum]. dolichyl beta-D-glucosyl phosphate:D-Man-alpha-(1->2)-D-Man-alpha-(1->2)-D-Man-alpha-(1->3)-[D-Man-alpha-(1->2)-D-Man-alpha-(1->3)-[D-Man-alpha-(1->2)-D-Man-alpha-(1->6)]-D-Man-alpha-(1->6)]-D-Man-beta-(1->4)-D-GlcNAc-beta-(1->4)-D-GlcNAc-diphosphodolichol alpha-1,3-glucosyltransferase (reversible) (No1), encoded by ALG6.
- Dolichyl beta-D-glucosyl phosphate [endoplasmic reticulum] + G00007 [endoplasmic reticulum] + 5.848e-07 prot_Q6CSG6 [cytoplasm] -> dolichyl phosphate [endoplasmic reticulum] + H+ [endoplasmic reticulum] + G10598 [endoplasmic reticulum]. dolichyl beta-D-glucosyl phosphate:D-Man-alpha-(1->2)-D-Man-alpha-(1->2)-D-Man-alpha-(1->3)-[D-Man-alpha-(1->2)-D-Man-alpha-(1->3)-[D-Man-alpha-(1->2)-D-Man-alpha-(1->6)]-D-Man-alpha-(1->6)]-D-Man-beta-(1->4)-D-GlcNAc-beta-(1->4)-D-GlcNAc-diphosphodolichol alpha-1,3-glucosyltransferase (No1), encoded by ALG6.
- dolichyl phosphate [endoplasmic reticulum] + H+ [endoplasmic reticulum] + G10599 [endoplasmic reticulum] + 5.848e-07 prot_Q6CJR2 [cytoplasm] -> Dolichyl beta-D-glucosyl phosphate [endoplasmic reticulum] + G10598 [endoplasmic reticulum]. dolichyl beta-D-glucosyl phosphate:D-Glc-alpha-(1->3)-D-Man-alpha-(1->2)-D-Man-alpha-(1->2)-D-Man-alpha-(1->3)-[D-Man-alpha-(1->2)-D-Man-alpha-(1->3)-[D-Man-alpha-(1->2)-D-Man-alpha-(1->6)]-D-Man-alpha-(1->6)]-D-Man-beta-(1->4)-D-GlcNAc-beta-(1->4)-D-GlcNAc-diphosphodolichol alpha-1,3-glucosyltransferase (reversible) (No1), encoded by ALG8.
- Dolichyl beta-D-glucosyl phosphate [endoplasmic reticulum] + G10598 [endoplasmic reticulum] + 5.848e-07 prot_Q6CJR2 [cytoplasm] -> dolichyl phosphate [endoplasmic reticulum] + H+ [endoplasmic reticulum] + G10599 [endoplasmic reticulum]. dolichyl beta-D-glucosyl phosphate:D-Glc-alpha-(1->3)-D-Man-alpha-(1->2)-D-Man-alpha-(1->2)-D-Man-alpha-(1->3)-[D-Man-alpha-(1->2)-D-Man-alpha-(1->3)-[D-Man-alpha-(1->2)-D-Man-alpha-(1->6)]-D-Man-alpha-(1->6)]-D-Man-beta-(1->4)-D-GlcNAc-beta-(1->4)-D-GlcNAc-diphosphodolichol alpha-1,3-glucosyltransferase (No1), encoded by ALG8.
- dolichyl phosphate [endoplasmic reticulum] + H+ [endoplasmic reticulum] + G00140 [endoplasmic reticulum] + 5.848e-07 prot_Q6CU99 [cytoplasm] -> dolichyl D-mannosyl phosphate [endoplasmic reticulum] + G00149 [endoplasmic reticulum]. GPI mannosyltransferase 4 (EC 2.4.1.-) (GPI mannosyltransferase IV) (GPI-MT-IV) (reversible) (No1), encoded by SMP3.
- dolichyl D-mannosyl phosphate [endoplasmic reticulum] + G00149 [endoplasmic reticulum] + 5.848e-07 prot_Q6CU99 [cytoplasm] -> dolichyl phosphate [endoplasmic reticulum] + H+ [endoplasmic reticulum] + G00140 [endoplasmic reticulum]. GPI mannosyltransferase 4 (EC 2.4.1.-) (GPI mannosyltransferase IV) (GPI-MT-IV) (No1), encoded by SMP3.
- Protein asparagine + G00008 -> H+ + Dolichyl diphosphate + G00009 in the endoplasmic reticulum. Dolichyl-diphosphooligosaccharide--protein glycosyltransferase subunit STT3 (Oligosaccharyl transferase subunit STT3) (EC 2.4.99.18), encoded by STT3.
- H+ + Dolichyl diphosphate + G00009 -> Protein asparagine + G00008 in the endoplasmic reticulum. Dolichyl-diphosphooligosaccharide--protein glycosyltransferase subunit STT3 (Oligosaccharyl transferase subunit STT3) (EC 2.4.99.18) (reversible), encoded by STT3.
- H2O + G00009 -> G00171 + D-glucose in the endoplasmic reticulum. Mannosyl-oligosaccharide glucosidase (EC 3.2.1.106) (Processing A-glucosidase I) (Glucosidase I), encoded by CWH41.
- H2O + G00171 -> D-glucose + G00010 in the endoplasmic reticulum. Glucosidase 2 subunit alpha (EC 3.2.1.84) (Alpha-glucosidase II subunit alpha) (Glucosidase II subunit alpha) (Reversal of TOR2 lethality protein 2), encoded by ROT2.
- D-glucose + G00010 -> H2O + G00171 in the endoplasmic reticulum. Glucosidase 2 subunit alpha (EC 3.2.1.84) (Alpha-glucosidase II subunit alpha) (Glucosidase II subunit alpha) (Reversal of TOR2 lethality protein 2) (reversible), encoded by ROT2.
- G00171 + D-glucose -> H2O + G00009 in the endoplasmic reticulum. Mannosyl-oligosaccharide glucosidase (EC 3.2.1.106) (Processing A-glucosidase I) (Glucosidase I) (reversible), encoded by CWH41.
- D-glucose + G00011 -> H2O + G00010 in the endoplasmic reticulum. Glucosidase 2 subunit alpha (EC 3.2.1.84) (Alpha-glucosidase II subunit alpha) (Glucosidase II subunit alpha) (Reversal of TOR2 lethality protein 2) (reversible), encoded by ROT2.
- H2O + G00010 -> D-glucose + G00011 in the endoplasmic reticulum. Glucosidase 2 subunit alpha (EC 3.2.1.84) (Alpha-glucosidase II subunit alpha) (Glucosidase II subunit alpha) (Reversal of TOR2 lethality protein 2), encoded by ROT2.
- 4 H2O [endoplasmic reticulum] + G00011 [endoplasmic reticulum] + 8.1952e-08 prot_Q6CWG3 [cytoplasm] -> G00012 [endoplasmic reticulum] + 4 D-mannose [endoplasmic reticulum]. Endoplasmic reticulum mannosyl-oligosaccharide 1,2-alpha-mannosidase (EC 3.2.1.113) (ER alpha-1,2-mannosidase) (Man(9)-alpha-mannosidase) (No1), encoded by MNS1.
- G00012 [endoplasmic reticulum] + 4 D-mannose [endoplasmic reticulum] + 8.1952e-08 prot_Q6CWG3 [cytoplasm] -> 4 H2O [endoplasmic reticulum] + G00011 [endoplasmic reticulum]. Endoplasmic reticulum mannosyl-oligosaccharide 1,2-alpha-mannosidase (EC 3.2.1.113) (ER alpha-1,2-mannosidase) (Man(9)-alpha-mannosidase) (reversible) (No1), encoded by MNS1.
- H2O [endoplasmic reticulum] + G00011 [endoplasmic reticulum] + 8.1952e-08 prot_Q6CWG3 [cytoplasm] -> G10694 [endoplasmic reticulum] + D-mannose [endoplasmic reticulum]. alpha 1,2-mannosyloligosaccharide alpha-D-mannohydrolase (No1), encoded by MNS1.
- GDP-alpha-D-mannose + G10694 -> H+ + GDP + G01813 in the endoplasmic reticulum. Initiation-specific alpha-1,6-mannosyltransferase (EC 2.4.1.232) (Outer chain elongation protein 1), encoded by OCH1.
- H+ + GDP + G01813 -> GDP-alpha-D-mannose + G10694 in the endoplasmic reticulum. Initiation-specific alpha-1,6-mannosyltransferase (EC 2.4.1.232) (Outer chain elongation protein 1) (reversible), encoded by OCH1.
- GDP-alpha-D-mannose [endoplasmic reticulum] + G00003 [endoplasmic reticulum] + 5.848e-07 prot_Q6CWQ0 [cytoplasm] -> H+ [endoplasmic reticulum] + GDP [endoplasmic reticulum] + G00004 [endoplasmic reticulum]. Alpha-1,3/1,6-mannosyltransferase ALG2 (EC 2.4.1.132) (EC 2.4.1.257) (Asparagine-linked glycosylation protein 2) (GDP-Man:Man(1)GlcNAc(2)-PP-Dol alpha-1,3-mannosyltransferase) (GDP-Man:Man(1)GlcNAc(2)-PP-dolichol mannosyltransferase) (GDP-Man:Man(2)GlcNAc(2)-PP-Dol alpha-1,6-mannosyltransferase) (No1), encoded by ALG2.
- GDP-alpha-D-mannose [endoplasmic reticulum] + G00004 [endoplasmic reticulum] + 5.848e-07 prot_Q6CWQ0 [cytoplasm] -> H+ [endoplasmic reticulum] + GDP [endoplasmic reticulum] + G00005 [endoplasmic reticulum]. GDP-D-mannose:D-Man-alpha-(1->3)-D-Man-beta-(1->4)-D-GlcNAc-beta-(1->4)-D-GlcNAc-diphosphodolichol alpha-6-mannosyltransferase (No1), encoded by ALG2.
- 2 GDP-alpha-D-mannose [endoplasmic reticulum] + G00005 [endoplasmic reticulum] + 5.848e-07 prot_Q6CLD6 [cytoplasm] -> 2 H+ [endoplasmic reticulum] + 2 GDP [endoplasmic reticulum] + G10526 [endoplasmic reticulum]. GDP-mannose:glycolipid 1,2-alpha-D-mannosyltransferase (No1), encoded by ALG11.
- 2 GDP-alpha-D-mannose [endoplasmic reticulum] + G10526 [endoplasmic reticulum] + 5.848e-07 prot_Q6CLD6 [cytoplasm] -> 2 H+ [endoplasmic reticulum] + 2 GDP [endoplasmic reticulum] + G00006 [endoplasmic reticulum]. GDP-mannose:glycolipid 1,2-alpha-D-mannosyltransferase (No1), encoded by ALG11.
- 2 H+ [endoplasmic reticulum] + 2 GDP [endoplasmic reticulum] + G00006 [endoplasmic reticulum] + 0.0003268 prot_Q6CLD6 [cytoplasm] -> 2 GDP-alpha-D-mannose [endoplasmic reticulum] + G10526 [endoplasmic reticulum]. GDP-mannose:glycolipid 1,2-alpha-D-mannosyltransferase (reversible) (No1), encoded by ALG11.
- 2 H+ [endoplasmic reticulum] + 2 GDP [endoplasmic reticulum] + G10526 [endoplasmic reticulum] + 0.0003268 prot_Q6CLD6 [cytoplasm] -> 2 GDP-alpha-D-mannose [endoplasmic reticulum] + G00005 [endoplasmic reticulum]. GDP-mannose:glycolipid 1,2-alpha-D-mannosyltransferase (reversible) (No1), encoded by ALG11.
- H+ [endoplasmic reticulum] + GDP [endoplasmic reticulum] + G00005 [endoplasmic reticulum] + 0.0001634 prot_Q6CWQ0 [cytoplasm] -> GDP-alpha-D-mannose [endoplasmic reticulum] + G00004 [endoplasmic reticulum]. GDP-D-mannose:D-Man-alpha-(1->3)-D-Man-beta-(1->4)-D-GlcNAc-beta-(1->4)-D-GlcNAc-diphosphodolichol alpha-6-mannosyltransferase (reversible) (No1), encoded by ALG2.
- H+ [endoplasmic reticulum] + GDP [endoplasmic reticulum] + G00004 [endoplasmic reticulum] + 0.0001634 prot_Q6CWQ0 [cytoplasm] -> GDP-alpha-D-mannose [endoplasmic reticulum] + G00003 [endoplasmic reticulum]. Alpha-1,3/1,6-mannosyltransferase ALG2 (EC 2.4.1.132) (EC 2.4.1.257) (Asparagine-linked glycosylation protein 2) (GDP-Man:Man(1)GlcNAc(2)-PP-Dol alpha-1,3-mannosyltransferase) (GDP-Man:Man(1)GlcNAc(2)-PP-dolichol mannosyltransferase) (GDP-Man:Man(2)GlcNAc(2)-PP-Dol alpha-1,6-mannosyltransferase) (reversible) (No1), encoded by ALG2.
- G10694 [endoplasmic reticulum] + D-mannose [endoplasmic reticulum] + 8.1952e-08 prot_Q6CWG3 [cytoplasm] -> H2O [endoplasmic reticulum] + G00011 [endoplasmic reticulum]. alpha 1,2-mannosyloligosaccharide alpha-D-mannohydrolase (reversible) (No1), encoded by MNS1.
- UDP-D-glucose [endoplasmic reticulum] -> UDP-D-glucose [cytoplasm]. UDP-D-glucose transport (reversible), no gene assigned.
- UDP-D-glucose [cytoplasm] -> (1->6)-beta-D-glucan [cell envelope] + H+ [cytoplasm] + UDP [cytoplasm]. 1,6-beta-glucan synthase, encoded by KLLA0_E03697g or KRE6.
- 0.748514 (1->3)-beta-D-glucan [cell envelope] + 0.250092 (1->6)-beta-D-glucan [cell envelope] + 0.361415 glycogen [cytoplasm] + 0.710939 mannan [cytoplasm] + 0.138276 trehalose [cytoplasm] -> carbohydrate [cytoplasm]. carbohydrate pseudoreaction, no gene assigned.
- UDP-D-glucose [cytoplasm] -> UDP-D-glucose [endoplasmic reticulum]. UDP-D-glucose transport, no gene assigned.
- ergosterol + UDP-D-glucose + 5.848e-07 prot_Q6CUV2 -> ergosterol 3-beta-D-glucoside + H+ + UDP in the cytoplasm. UDP-glucose:ergosterol glucosyltransferase (No1), encoded by ATG26.
- 2 H+ [cytoplasm] + UMP [mitochondrion] + UTP [cytoplasm] -> 2 H+ [mitochondrion] + UMP [cytoplasm] + UTP [mitochondrion]. UTP/UMP antiport, encoded by RIM2.
- H2O [extracellular] -> H2O [cytoplasm]. water diffusion, encoded by KLLA0_B10010g.
- 5'-phosphoribosyl-5-aminoimidazole + 2 H+ -> 4-amino-5-hydroxymethyl-2-methylpyrimidine + glycolaldehyde + phosphate in the cytoplasm. 4-amino-5-hydroxymethyl-2-methylpyrimidine synthetase, encoded by THI5.
- AMP + H2O -> adenosine + phosphate in the cytoplasm. 5'-nucleotidase (AMP), no gene assigned.
- 5-formyltetrahydrofolic acid + ATP -> 5,10-methenyl-THF + ADP + phosphate in the mitochondrion. 5-formethyltetrahydrofolate cyclo-ligase, encoded by FAU1.
- O-acetylcarnitine [peroxisome] -> O-acetylcarnitine [cytoplasm]. acetylcarnitine transport, no gene assigned.
- (R)-carnitine [mitochondrion] + O-acetylcarnitine [cytoplasm] -> (R)-carnitine [cytoplasm] + O-acetylcarnitine [mitochondrion]. carnithine-acetylcarnithine carrier, encoded by CRC1.
- (R)-carnitine [cytoplasm] -> (R)-carnitine [peroxisome]. carnitine transport, no gene assigned.
- (R)-carnitine [cytoplasm] + O-acetylcarnitine [peroxisome] -> (R)-carnitine [peroxisome] + O-acetylcarnitine [cytoplasm]. carnitine-acetylcarnitine carrier, no gene assigned.
- O-acetylcarnitine [cytoplasm] -> O-acetylcarnitine [mitochondrion]. O-acetylcarnintine transport into mitochondria, encoded by CRC1.
- (R)-carnitine [cytoplasm] -> (R)-carnitine [extracellular]. L-carnitine transport (reversible), encoded by AGP2.
- (R)-carnitine [extracellular] -> (R)-carnitine [cytoplasm]. L-carnitine transport, encoded by AGP2.
- ADP [cytoplasm] -> ADP [nucleus]. ADP transport, no gene assigned.
- ADP [cytoplasm] -> ADP [endoplasmic reticulum]. ADP transport, no gene assigned.
- AMP [nucleus] -> AMP [cytoplasm]. AMP transport, no gene assigned.
- ATP [cytoplasm] -> ATP [nucleus]. ATP diffusion, no gene assigned.
- ATP [cytoplasm] -> ATP [endoplasmic reticulum]. ATP transport, no gene assigned.
- CO2 + H2O -> bicarbonate + H+ in the mitochondrion. bicarbonate formation, no gene assigned.
- bicarbonate + H+ -> CO2 + H2O in the mitochondrion. bicarbonate formation (reversible), no gene assigned.
- CO2 + H2O -> bicarbonate + H+ in the nucleus. bicarbonate formation, no gene assigned.
- bicarbonate + H+ -> CO2 + H2O in the nucleus. bicarbonate formation (reversible), no gene assigned.
- bicarbonate [nucleus] -> bicarbonate [cytoplasm]. bicarbonate transport (reversible), no gene assigned.
- bicarbonate [cytoplasm] -> bicarbonate [nucleus]. bicarbonate transport, no gene assigned.
- ATP + bicarbonate + L-threonine + 1.1384e-05 prot_Q6CY52 -> diphosphate + H2O + L-Threonylcarbamoyladenylate in the cytoplasm. ATP:L-threonyl,bicarbonate adenylyltransferase (No1), encoded by SUA5.
- bicarbonate + H+ + 1.382e-10 prot_Q6CLC6 -> CO2 + H2O in the cytoplasm. bicarbonate formation (reversible) (No1), encoded by NCE103.
- CO2 + H2O -> bicarbonate + H+ in the extracellular. bicarbonate formation, no gene assigned.
- bicarbonate + H+ -> CO2 + H2O in the extracellular. bicarbonate formation (reversible), no gene assigned.
- chorismate -> 4-hydroxybenzoate + pyruvate in the cytoplasm. chorismate pyruvate lyase, no gene assigned.
- CMP + H2O -> cytosine + ribose-5-phosphate in the cytoplasm. CMP nucleosidase, no gene assigned.
- CO2 [cytoplasm] -> CO2 [endoplasmic reticulum]. CO2 transport, no gene assigned.
- CO2 [nucleus] -> CO2 [cytoplasm]. CO2 transport, no gene assigned.
- CO2 [cytoplasm] -> CO2 [peroxisome]. CO2 transport, no gene assigned.
- CO2 [cytoplasm] -> CO2 [mitochondrion]. CO2 transport, no gene assigned.
- CO2 [cytoplasm] -> CO2 [extracellular]. CO2 transport, no gene assigned.
- CoA [cytoplasm] -> CoA [endoplasmic reticulum]. coenzyme A transport, no gene assigned.
- CoA [cytoplasm] -> CoA [nucleus]. coenzyme A transport, no gene assigned.
- CoA [peroxisome] -> CoA [cytoplasm]. coenzyme A transport, no gene assigned.
- ATP + CMP -> ADP + CDP in the cytoplasm. cytidylate kinase (CMP), no gene assigned.
- CDP [cytoplasm] -> CDP [nucleus]. CDP transport, no gene assigned.
- CDP [nucleus] -> CDP [cytoplasm]. CDP transport (reversible), no gene assigned.
- CDP [cytoplasm] -> CDP [endoplasmic reticulum membrane]. CDP transport, cytoplasm-ER membrane, no gene assigned.
- CDP [endoplasmic reticulum membrane] -> CDP [cytoplasm]. CDP transport, cytoplasm-ER membrane (reversible), no gene assigned.
- ATP + H+ + H2O -> ammonium + ITP in the cytoplasm. ATP deamination, no gene assigned.
- ADP + H+ + H2O -> ammonium + IDP in the cytoplasm. ADP deamination, no gene assigned.
- 2'-deoxyadenosine [extracellular] -> 2'-deoxyadenosine [cytoplasm]. deoxyadenosine transport, no gene assigned.
- deoxycytidine [extracellular] -> deoxycytidine [cytoplasm]. deoxycytidine transport, no gene assigned.
- 2'-deoxyguanosine [extracellular] -> 2'-deoxyguanosine [cytoplasm]. deoxyguanosine transport, no gene assigned.
- 2'-deoxyinosine [extracellular] -> 2'-deoxyinosine [cytoplasm]. deoxyinosine transport, no gene assigned.
- 2'-deoxyuridine [extracellular] -> 2'-deoxyuridine [cytoplasm]. deoxyuridine transport, encoded by FUI1.
- 2'-deoxyuridine + ATP -> ADP + dUMP + H+ in the cytoplasm. deoxyuridine kinase (ATP:deoxyuridine), no gene assigned.
- dUMP + H2O -> 2'-deoxyuridine + phosphate in the cytoplasm. 5'-nucleotidase (dUMP), no gene assigned.
- dUMP [cytoplasm] -> dUMP [nucleus]. dUMP transport, no gene assigned.
- dUMP [nucleus] -> dUMP [cytoplasm]. dUMP transport (reversible), no gene assigned.